Phosphatidylcholine biosynthesis in Glarea lozoyensis ATCC 20868

Class: Phospholipid metabolism. Proteins placed by automatic annotation (unreviewed entries).

Member: phosphatidylethanolamine N-methyltransferase (EC 2.1.1.17). Genes: GLAREA_08257 (S3CEH7)
  a 1,2-diacyl-sn-glycero-3-phosphoethanolamine + S-adenosyl-L-methionine = a 1,2-diacyl-sn-glycero-3-phospho-N-methylethanolamine + S-adenosyl-L-homocysteine + H(+) [RHEA:11164]
Member: phosphatidyl-N-methylethanolamine N-methyltransferase (EC 2.1.1.71). Genes: GLAREA_07506 (S3E1L9)
  a 1,2-diacyl-sn-glycero-3-phospho-N-methylethanolamine + S-adenosyl-L-methionine = a 1,2-diacyl-sn-glycero-3-phospho-N,N-dimethylethanolamine + S-adenosyl-L-homocysteine + H(+) [RHEA:32735]
  a 1,2-diacyl-sn-glycero-3-phospho-N,N-dimethylethanolamine + S-adenosyl-L-methionine = a 1,2-diacyl-sn-glycero-3-phosphocholine + S-adenosyl-L-homocysteine + H(+) [RHEA:32739]
